Drug metabolism in Homo sapiens (part 4 of 6)
Subsystem of ecHumanGEM_batch (ecModels, model), a genome-scale metabolic model of Homo sapiens. It holds 1076 reactions and 55 genes.

- 0.00010808 prot_P10632 [cytosol] + pmet_CRVS23M24hc [endoplasmic reticulum] → H2O2 [endoplasmic reticulum] + NADP+ [endoplasmic reticulum] + SAM [endoplasmic reticulum] + cerivastatin-M24 [endoplasmic reticulum]. demethylation of cerivastatin-M23 to M24 in hepatocytes (No1), encoded by CYP2C8.
- 0.0022222 prot_P08684 [cytosol] + pmet_CRVS23M24hc [endoplasmic reticulum] → H2O2 [endoplasmic reticulum] + NADP+ [endoplasmic reticulum] + SAM [endoplasmic reticulum] + cerivastatin-M24 [endoplasmic reticulum]. demethylation of cerivastatin-M23 to M24 in hepatocytes (No2), encoded by CYP3A4.
- UDP-glucuronate + cerivastatin-M23 → pmet_CVM23GLUChc in the endoplasmic reticulum. glucuronidation of cerivastatin-M23 (arm), encoded by UGT1A1 or UGT1A3.
- 5.0875e-08 prot_P22309 [cytosol] + pmet_CVM23GLUChc [endoplasmic reticulum] → H+ [endoplasmic reticulum] + UDP [endoplasmic reticulum] + cerivastatin-M23-glucuronide [endoplasmic reticulum]. glucuronidation of cerivastatin-M23 (No1), encoded by UGT1A1.
- SAM + cerivastatin-M23-glucuronide → glucuronate + H+ + SAH + cerivastatin-M31 in the endoplasmic reticulum. spontaneous conversion of glucuronide to cerivastatin-M31 in hepatocytes, no gene assigned.
- cerivastatin-M31 [endoplasmic reticulum] → cerivastatin-M31 [cytosol]. CRVSM31itr (reversible), no gene assigned.
- H+ + H2O + SAH + cerivastatin-M31 → SAM + cerivastatin-M23 in the cytosol. de-lactonization of cerivastatin-M31 to cerivastatin-M23 in hepatocytes, no gene assigned.
- ATP [cytosol] + H2O [cytosol] + cerivastatin-M23 [cytosol] → ADP [cytosol] + H+ [cytosol] + Pi [cytosol] + cerivastatin-M23 [extracellular]. efflux of cerivastatin-M23 into bile, encoded by ABCG2.
- cerivastatin-M23 [extracellular] → cerivastatin-M23 [cytosol]. exit of cerivastatin-M23 into hepatic vein (reversible), no gene assigned.
- cerivastatin-M23 [cytosol] → cerivastatin-M23 [extracellular]. exit of cerivastatin-M23 into hepatic vein, no gene assigned.
- cerivastatin-M31 [cytosol] → cerivastatin-M31 [endoplasmic reticulum]. CRVSM31itr, no gene assigned.
- H2O [endoplasmic reticulum] + cerivastatin-M23-glucuronide [endoplasmic reticulum] + 1.0064e-06 prot_P08236 [cytosol] → glucuronate [endoplasmic reticulum] + cerivastatin-M23 [endoplasmic reticulum]. beta-glucuronidase of cerivastatin-M23-glucuronide to M23 form (No1), encoded by GUSB.
- 5.0875e-08 prot_P35503 [cytosol] + pmet_CVM23GLUChc [endoplasmic reticulum] → H+ [endoplasmic reticulum] + UDP [endoplasmic reticulum] + cerivastatin-M23-glucuronide [endoplasmic reticulum]. glucuronidation of cerivastatin-M23 (No2), encoded by UGT1A3.
- H+ + NADPH + O2 + atorvastatin-acid → pmet_2HATVACIDOXDhc in the endoplasmic reticulum. oxidation of atorvastatin acid to 2-hydroxy-atorvastatin-acid in hepatocytes (arm), encoded by CYP3A5 or CYP2C8 or CYP3A4.
- 0.00010808 prot_P20815 [cytosol] + pmet_2HATVACIDOXDhc [endoplasmic reticulum] → H2O [endoplasmic reticulum] + NADP+ [endoplasmic reticulum] + 2-hydroxy-atorvastatin-acid / ortho-hydroxy-atorvastatin acid [endoplasmic reticulum]. oxidation of atorvastatin acid to 2-hydroxy-atorvastatin-acid in hepatocytes (No1), encoded by CYP3A5.
- 0.00010808 prot_P10632 [cytosol] + pmet_2HATVACIDOXDhc [endoplasmic reticulum] → H2O [endoplasmic reticulum] + NADP+ [endoplasmic reticulum] + 2-hydroxy-atorvastatin-acid / ortho-hydroxy-atorvastatin acid [endoplasmic reticulum]. oxidation of atorvastatin acid to 2-hydroxy-atorvastatin-acid in hepatocytes (No2), encoded by CYP2C8.
- 0.0022222 prot_P08684 [cytosol] + pmet_2HATVACIDOXDhc [endoplasmic reticulum] → H2O [endoplasmic reticulum] + NADP+ [endoplasmic reticulum] + 2-hydroxy-atorvastatin-acid / ortho-hydroxy-atorvastatin acid [endoplasmic reticulum]. oxidation of atorvastatin acid to 2-hydroxy-atorvastatin-acid in hepatocytes (No3), encoded by CYP3A4.
- H+ + NADPH + O2 + atorvastatin-acid → pmet_4HATVACIDOXDhc in the endoplasmic reticulum. oxidation of atorvastatin acid to 4-hydroxy-atorvastatin-acid in hepatocytes (arm), encoded by CYP3A5 or CYP2C8 or CYP3A4.
- 0.00010808 prot_P20815 [cytosol] + pmet_4HATVACIDOXDhc [endoplasmic reticulum] → H2O [endoplasmic reticulum] + NADP+ [endoplasmic reticulum] + 4-hydroxy-atorvastatin-acid / para-hydroxy-atorvastatin acid [endoplasmic reticulum]. oxidation of atorvastatin acid to 4-hydroxy-atorvastatin-acid in hepatocytes (No1), encoded by CYP3A5.
- 4-hydroxy-atorvastatin-acid / para-hydroxy-atorvastatin acid [endoplasmic reticulum] → 4-hydroxy-atorvastatin-acid / para-hydroxy-atorvastatin acid [cytosol]. 4HATVACIDitr, no gene assigned.
- 4-hydroxy-atorvastatin-acid / para-hydroxy-atorvastatin acid [cytosol] → 4-hydroxy-atorvastatin-acid / para-hydroxy-atorvastatin acid [endoplasmic reticulum]. 4HATVACIDitr (reversible), no gene assigned.
- ATP + H2O + 4-hydroxy-atorvastatin-acid / para-hydroxy-atorvastatin acid → pmet_4HATVACIDteb in the cytosol. efflux of 4-hydroxy-atorvastatin-acid into bile (arm), encoded by ABCC2 or ABCB1.
- 9.4162e-05 prot_Q92887 [cytosol] + pmet_4HATVACIDteb [cytosol] → ADP [cytosol] + H+ [cytosol] + Pi [cytosol] + 4-hydroxy-atorvastatin-acid / para-hydroxy-atorvastatin acid [extracellular]. efflux of 4-hydroxy-atorvastatin-acid into bile (No1), encoded by ABCC2.
- 9.4162e-05 prot_P08183 [cytosol] + pmet_4HATVACIDteb [cytosol] → ADP [cytosol] + H+ [cytosol] + Pi [cytosol] + 4-hydroxy-atorvastatin-acid / para-hydroxy-atorvastatin acid [extracellular]. efflux of 4-hydroxy-atorvastatin-acid into bile (No2), encoded by ABCB1.
- 0.00010808 prot_P10632 [cytosol] + pmet_4HATVACIDOXDhc [endoplasmic reticulum] → H2O [endoplasmic reticulum] + NADP+ [endoplasmic reticulum] + 4-hydroxy-atorvastatin-acid / para-hydroxy-atorvastatin acid [endoplasmic reticulum]. oxidation of atorvastatin acid to 4-hydroxy-atorvastatin-acid in hepatocytes (No2), encoded by CYP2C8.
- 0.0022222 prot_P08684 [cytosol] + pmet_4HATVACIDOXDhc [endoplasmic reticulum] → H2O [endoplasmic reticulum] + NADP+ [endoplasmic reticulum] + 4-hydroxy-atorvastatin-acid / para-hydroxy-atorvastatin acid [endoplasmic reticulum]. oxidation of atorvastatin acid to 4-hydroxy-atorvastatin-acid in hepatocytes (No3), encoded by CYP3A4.
- UDP-glucuronate + atorvastatin-acid → pmet_ATVACYLGLUChc in the endoplasmic reticulum. glucuronidation of atorvastatin to atorvastatin acyl glucuronide (G2) in hepatocytes (arm), encoded by UGT2B7 or UGT1A1 or ENSG00000242366 or UGT1A3 or UGT1A4.
- 5.0875e-08 prot_P16662 [cytosol] + pmet_ATVACYLGLUChc [endoplasmic reticulum] → UDP [endoplasmic reticulum] + atorvastatin-acyl-glucuronide / G2 [endoplasmic reticulum]. glucuronidation of atorvastatin to atorvastatin acyl glucuronide (G2) in hepatocytes (No1), encoded by UGT2B7.
- atorvastatin-acyl-glucuronide / G2 → glucuronate + atorvastatin-lactone in the endoplasmic reticulum. spontaneous conversion of glucuronide (G2) to lactone form of atorvastatin, no gene assigned.
- H+ + NADPH + O2 + atorvastatin-lactone → pmet_2HATVLACOXDhc in the endoplasmic reticulum. oxidation of atorvastatin lactone to 2-hydroxy-atorvastatin-lactone in hepatocytes (arm), encoded by CYP3A5 or CYP3A4.
- 0.00010808 prot_P20815 [cytosol] + pmet_2HATVLACOXDhc [endoplasmic reticulum] → H2O [endoplasmic reticulum] + NADP+ [endoplasmic reticulum] + 2-hydroxy-atorvastatin-lactone / ortho-hydroxy-atorvastatin lactone [endoplasmic reticulum]. oxidation of atorvastatin lactone to 2-hydroxy-atorvastatin-lactone in hepatocytes (No1), encoded by CYP3A5.
- UDP-glucuronate + 2-hydroxy-atorvastatin-lactone / ortho-hydroxy-atorvastatin lactone → pmet_2HATVLACGLUChr in the endoplasmic reticulum. glucuronidation of 2-hydroxy-atorvastatin-lactone in hepatocytes (arm), encoded by UGT1A3 or UGT1A4.
- 5.0875e-08 prot_P35503 [cytosol] + pmet_2HATVLACGLUChr [endoplasmic reticulum] → H+ [endoplasmic reticulum] + UDP [endoplasmic reticulum] + 2-hydroxy-atorvastatin-lactone-glucuronide [endoplasmic reticulum]. glucuronidation of 2-hydroxy-atorvastatin-lactone in hepatocytes (No1), encoded by UGT1A3.
- 2-hydroxy-atorvastatin-lactone-glucuronide [endoplasmic reticulum] → 2-hydroxy-atorvastatin-lactone-glucuronide [cytosol]. 2HATVLACGLUCitr, no gene assigned.
- 2-hydroxy-atorvastatin-lactone-glucuronide [cytosol] → 2-hydroxy-atorvastatin-lactone-glucuronide [endoplasmic reticulum]. 2HATVLACGLUCitr (reversible), no gene assigned.
- ATP + H2O + 2-hydroxy-atorvastatin-lactone-glucuronide → pmet_2HATVLACGLUCteb in the cytosol. efflux of 2-hydroxy-atorvastatin-lactone-glucuronide into bile (arm), encoded by ABCC2 or ABCB1.
- 9.4162e-05 prot_Q92887 [cytosol] + pmet_2HATVLACGLUCteb [cytosol] → ADP [cytosol] + H+ [cytosol] + Pi [cytosol] + 2-hydroxy-atorvastatin-lactone-glucuronide [extracellular]. efflux of 2-hydroxy-atorvastatin-lactone-glucuronide into bile (No1), encoded by ABCC2.
- 9.4162e-05 prot_P08183 [cytosol] + pmet_2HATVLACGLUCteb [cytosol] → ADP [cytosol] + H+ [cytosol] + Pi [cytosol] + 2-hydroxy-atorvastatin-lactone-glucuronide [extracellular]. efflux of 2-hydroxy-atorvastatin-lactone-glucuronide into bile (No2), encoded by ABCB1.
- 5.0875e-08 prot_P22310 [cytosol] + pmet_2HATVLACGLUChr [endoplasmic reticulum] → H+ [endoplasmic reticulum] + UDP [endoplasmic reticulum] + 2-hydroxy-atorvastatin-lactone-glucuronide [endoplasmic reticulum]. glucuronidation of 2-hydroxy-atorvastatin-lactone in hepatocytes (No2), encoded by UGT1A4.
- 0.0022222 prot_P08684 [cytosol] + pmet_2HATVLACOXDhc [endoplasmic reticulum] → H2O [endoplasmic reticulum] + NADP+ [endoplasmic reticulum] + 2-hydroxy-atorvastatin-lactone / ortho-hydroxy-atorvastatin lactone [endoplasmic reticulum]. oxidation of atorvastatin lactone to 2-hydroxy-atorvastatin-lactone in hepatocytes (No2), encoded by CYP3A4.
- H+ + NADPH + O2 + atorvastatin-lactone → pmet_4HATVLACOXDhc in the endoplasmic reticulum. oxidation of atorvastatin lactone to 4-hydroxy-atorvastatin-lactone in hepatocytes (arm), encoded by CYP3A5 or CYP3A4.
- 0.00010808 prot_P20815 [cytosol] + pmet_4HATVLACOXDhc [endoplasmic reticulum] → H2O [endoplasmic reticulum] + NADP+ [endoplasmic reticulum] + 4-hydroxy-atorvastatin-lactone / para-hydroxy-atorvastatin lactone [endoplasmic reticulum]. oxidation of atorvastatin lactone to 4-hydroxy-atorvastatin-lactone in hepatocytes (No1), encoded by CYP3A5.
- 0.0022222 prot_P08684 [cytosol] + pmet_4HATVLACOXDhc [endoplasmic reticulum] → H2O [endoplasmic reticulum] + NADP+ [endoplasmic reticulum] + 4-hydroxy-atorvastatin-lactone / para-hydroxy-atorvastatin lactone [endoplasmic reticulum]. oxidation of atorvastatin lactone to 4-hydroxy-atorvastatin-lactone in hepatocytes (No2), encoded by CYP3A4.
- UDP-glucuronate + atorvastatin-lactone → pmet_ATVLACGLCURhc in the endoplasmic reticulum. glucuronidation of atorvastatin lactone to atorvastain lactone ether glucuronide (G3) in hepatocytes (arm), encoded by UGT2B7 or UGT1A1 or ENSG00000242366 or UGT1A3 or UGT1A4.
- 5.0875e-08 prot_P16662 [cytosol] + pmet_ATVLACGLCURhc [endoplasmic reticulum] → H+ [endoplasmic reticulum] + UDP [endoplasmic reticulum] + atorvastatin-lactone-ether-glucuronide / G3 [endoplasmic reticulum]. glucuronidation of atorvastatin lactone to atorvastain lactone ether glucuronide (G3) in hepatocytes (No1), encoded by UGT2B7.
- H2O + atorvastatin-lactone-ether-glucuronide / G3 → glucuronate + atorvastatin-lactone in the endoplasmic reticulum. spontaneous conversion of atorvastain lactone ether glucuronide (G3) to atorvastatin-lactone in hepatocytes, no gene assigned.
- 5.0875e-08 prot_P22309 [cytosol] + pmet_ATVLACGLCURhc [endoplasmic reticulum] → H+ [endoplasmic reticulum] + UDP [endoplasmic reticulum] + atorvastatin-lactone-ether-glucuronide / G3 [endoplasmic reticulum]. glucuronidation of atorvastatin lactone to atorvastain lactone ether glucuronide (G3) in hepatocytes (No2), encoded by UGT1A1.
- 5.0875e-08 prot_Q9HAW9 [cytosol] + pmet_ATVLACGLCURhc [endoplasmic reticulum] → H+ [endoplasmic reticulum] + UDP [endoplasmic reticulum] + atorvastatin-lactone-ether-glucuronide / G3 [endoplasmic reticulum]. glucuronidation of atorvastatin lactone to atorvastain lactone ether glucuronide (G3) in hepatocytes (No3), encoded by ENSG00000242366.
- 5.0875e-08 prot_P35503 [cytosol] + pmet_ATVLACGLCURhc [endoplasmic reticulum] → H+ [endoplasmic reticulum] + UDP [endoplasmic reticulum] + atorvastatin-lactone-ether-glucuronide / G3 [endoplasmic reticulum]. glucuronidation of atorvastatin lactone to atorvastain lactone ether glucuronide (G3) in hepatocytes (No4), encoded by UGT1A3.
- 5.0875e-08 prot_P22310 [cytosol] + pmet_ATVLACGLCURhc [endoplasmic reticulum] → H+ [endoplasmic reticulum] + UDP [endoplasmic reticulum] + atorvastatin-lactone-ether-glucuronide / G3 [endoplasmic reticulum]. glucuronidation of atorvastatin lactone to atorvastain lactone ether glucuronide (G3) in hepatocytes (No5), encoded by UGT1A4.
- 5.0875e-08 prot_P22309 [cytosol] + pmet_ATVACYLGLUChc [endoplasmic reticulum] → UDP [endoplasmic reticulum] + atorvastatin-acyl-glucuronide / G2 [endoplasmic reticulum]. glucuronidation of atorvastatin to atorvastatin acyl glucuronide (G2) in hepatocytes (No2), encoded by UGT1A1.
- 5.0875e-08 prot_Q9HAW9 [cytosol] + pmet_ATVACYLGLUChc [endoplasmic reticulum] → UDP [endoplasmic reticulum] + atorvastatin-acyl-glucuronide / G2 [endoplasmic reticulum]. glucuronidation of atorvastatin to atorvastatin acyl glucuronide (G2) in hepatocytes (No3), encoded by ENSG00000242366.
- 5.0875e-08 prot_P35503 [cytosol] + pmet_ATVACYLGLUChc [endoplasmic reticulum] → UDP [endoplasmic reticulum] + atorvastatin-acyl-glucuronide / G2 [endoplasmic reticulum]. glucuronidation of atorvastatin to atorvastatin acyl glucuronide (G2) in hepatocytes (No4), encoded by UGT1A3.
- 5.0875e-08 prot_P22310 [cytosol] + pmet_ATVACYLGLUChc [endoplasmic reticulum] → UDP [endoplasmic reticulum] + atorvastatin-acyl-glucuronide / G2 [endoplasmic reticulum]. glucuronidation of atorvastatin to atorvastatin acyl glucuronide (G2) in hepatocytes (No5), encoded by UGT1A4.
- 2 UDP-glucuronate + atorvastatin-acid → pmet_ATVETHGLUChc in the endoplasmic reticulum. glucuronidation of atorvastatin to atorvastatin ether glucuronide (G1) in hepatocytes (arm), encoded by UGT1A9 or UGT1A3 or UGT1A4.
- 5.0875e-08 prot_O60656 [cytosol] + pmet_ATVETHGLUChc [endoplasmic reticulum] → 2 H+ [endoplasmic reticulum] + 2 UDP [endoplasmic reticulum] + atorvastatin-ether-glucuronide -G1 [endoplasmic reticulum]. glucuronidation of atorvastatin to atorvastatin ether glucuronide (G1) in hepatocytes (No1), encoded by UGT1A9.
- 2 H2O + atorvastatin-ether-glucuronide -G1 → 2 glucuronate + atorvastatin-acid in the endoplasmic reticulum. spontaneous conversion of atorvastatin ether glucuronide (G1) to atorvastatin-acid, no gene assigned.
- 5.0875e-08 prot_P35503 [cytosol] + pmet_ATVETHGLUChc [endoplasmic reticulum] → 2 H+ [endoplasmic reticulum] + 2 UDP [endoplasmic reticulum] + atorvastatin-ether-glucuronide -G1 [endoplasmic reticulum]. glucuronidation of atorvastatin to atorvastatin ether glucuronide (G1) in hepatocytes (No2), encoded by UGT1A3.
- 5.0875e-08 prot_P22310 [cytosol] + pmet_ATVETHGLUChc [endoplasmic reticulum] → 2 H+ [endoplasmic reticulum] + 2 UDP [endoplasmic reticulum] + atorvastatin-ether-glucuronide -G1 [endoplasmic reticulum]. glucuronidation of atorvastatin to atorvastatin ether glucuronide (G1) in hepatocytes (No3), encoded by UGT1A4.
- ATP [cytosol] + H2O [cytosol] + atorvastatin-lactone [cytosol] + 9.4162e-05 prot_P08183 [cytosol] → ADP [cytosol] + H+ [cytosol] + Pi [cytosol] + atorvastatin-lactone [extracellular]. efflux of atorvastatin lactone by P-gp from the enterocytes into lumen (No1), encoded by ABCB1.
- ATP + H2O + 4-hydroxy-atorvastatin-lactone / para-hydroxy-atorvastatin lactone → pmet_4HATVLACteb in the cytosol. efflux of 4-hydroxy-atorvastatin-lactone into bile (arm), encoded by ABCC2 or ABCB1.
- 9.4162e-05 prot_Q92887 [cytosol] + pmet_4HATVLACteb [cytosol] → ADP [cytosol] + H+ [cytosol] + Pi [cytosol] + 4-hydroxy-atorvastatin-lactone / para-hydroxy-atorvastatin lactone [extracellular]. efflux of 4-hydroxy-atorvastatin-lactone into bile (No1), encoded by ABCC2.
- 9.4162e-05 prot_P08183 [cytosol] + pmet_4HATVLACteb [cytosol] → ADP [cytosol] + H+ [cytosol] + Pi [cytosol] + 4-hydroxy-atorvastatin-lactone / para-hydroxy-atorvastatin lactone [extracellular]. efflux of 4-hydroxy-atorvastatin-lactone into bile (No2), encoded by ABCB1.
- ATP + H2O + 2-hydroxy-atorvastatin-lactone / ortho-hydroxy-atorvastatin lactone → pmet_2HATVLACteb in the cytosol. efflux of 2-hydroxy-atorvastatin-lactone into bile (arm), encoded by ABCC2 or ABCB1.
- 9.4162e-05 prot_Q92887 [cytosol] + pmet_2HATVLACteb [cytosol] → ADP [cytosol] + H+ [cytosol] + Pi [cytosol] + 2-hydroxy-atorvastatin-lactone / ortho-hydroxy-atorvastatin lactone [extracellular]. efflux of 2-hydroxy-atorvastatin-lactone into bile (No1), encoded by ABCC2.
- 9.4162e-05 prot_P08183 [cytosol] + pmet_2HATVLACteb [cytosol] → ADP [cytosol] + H+ [cytosol] + Pi [cytosol] + 2-hydroxy-atorvastatin-lactone / ortho-hydroxy-atorvastatin lactone [extracellular]. efflux of 2-hydroxy-atorvastatin-lactone into bile (No2), encoded by ABCB1.
- 2-hydroxy S-ibuprofen-glucuronide [cytosol] → 2-hydroxy S-ibuprofen-glucuronide [extracellular]. release of 2-hydroxy S-ibuprofen-glucuronide into hepatic vein, no gene assigned.
- 2-hydroxy S-ibuprofen-glucuronide [extracellular] → 2-hydroxy S-ibuprofen-glucuronide [cytosol]. release of 2-hydroxy S-ibuprofen-glucuronide into hepatic vein (reversible), no gene assigned.
- 2-hydroxy S-ibuprofen-glucuronide [cytosol] → 2-hydroxy S-ibuprofen-glucuronide [endoplasmic reticulum]. 2HIBUPGLUC_Sitr (reversible), no gene assigned.
- 2-hydroxy S-ibuprofen-glucuronide [endoplasmic reticulum] → 2-hydroxy S-ibuprofen-glucuronide [cytosol]. 2HIBUPGLUC Sitr, no gene assigned.
- 2-hydroxy-R-ibuprofen [cytosol] → 2-hydroxy-R-ibuprofen [extracellular]. release of R-2-hydroxy-ibuprofen into hepatic vein, no gene assigned.
- 2-hydroxy-R-ibuprofen [extracellular] → 2-hydroxy-R-ibuprofen [cytosol]. release of R-2-hydroxy-ibuprofen into hepatic vein (reversible), no gene assigned.
- 2-hydroxy-R-ibuprofen [cytosol] → 2-hydroxy-R-ibuprofen [endoplasmic reticulum]. 2HIBUP_Ritr (reversible), no gene assigned.
- 2-hydroxy-R-ibuprofen [endoplasmic reticulum] → 2-hydroxy-R-ibuprofen [cytosol]. 2HIBUP Ritr, no gene assigned.
- 2-hydroxy-S-ibuprofen [cytosol] → 2-hydroxy-S-ibuprofen [extracellular]. release of S-2-hydroxy-ibuprofen into hepatic vein, no gene assigned.
- 2-hydroxy-S-ibuprofen [extracellular] → 2-hydroxy-S-ibuprofen [cytosol]. release of S-2-hydroxy-ibuprofen into hepatic vein (reversible), no gene assigned.
- 2-hydroxy-S-ibuprofen [cytosol] → 2-hydroxy-S-ibuprofen [endoplasmic reticulum]. 2HIBUP_Sitr (reversible), no gene assigned.
- 2-hydroxy-S-ibuprofen [endoplasmic reticulum] → 2-hydroxy-S-ibuprofen [cytosol]. 2HIBUP Sitr, no gene assigned.
- UDP-glucuronate + 2-hydroxy-S-ibuprofen → pmet_2HIBUP_SGLUhep in the endoplasmic reticulum. glucuronidation of S-2-hydroxy ibuprofen (arm), encoded by UGT2B7 or UGT1A9 or UGT1A3.
- 5.0875e-08 prot_P16662 [cytosol] + pmet_2HIBUP_SGLUhep [endoplasmic reticulum] → UDP [endoplasmic reticulum] + 2-hydroxy S-ibuprofen-glucuronide [endoplasmic reticulum]. glucuronidation of S-2-hydroxy ibuprofen (No1), encoded by UGT2B7.
- 5.0875e-08 prot_O60656 [cytosol] + pmet_2HIBUP_SGLUhep [endoplasmic reticulum] → UDP [endoplasmic reticulum] + 2-hydroxy S-ibuprofen-glucuronide [endoplasmic reticulum]. glucuronidation of S-2-hydroxy ibuprofen (No2), encoded by UGT1A9.
- 5.0875e-08 prot_P35503 [cytosol] + pmet_2HIBUP_SGLUhep [endoplasmic reticulum] → UDP [endoplasmic reticulum] + 2-hydroxy S-ibuprofen-glucuronide [endoplasmic reticulum]. glucuronidation of S-2-hydroxy ibuprofen (No3), encoded by UGT1A3.
- H+ + SAH + Tacrolimus → SAM + 31-DMT or M-II, 31-O-desmethyl tacrolimus in the endoplasmic reticulum. demethylation of tacrolimus to 31-O-desmethyl tacrolimus in hepatocytes, no gene assigned.
- 31-DMT or M-II, 31-O-desmethyl tacrolimus [endoplasmic reticulum] → 31-DMT or M-II, 31-O-desmethyl tacrolimus [cytosol]. 31DMTitr, no gene assigned.
- ATP [cytosol] + H2O [cytosol] + 31-DMT or M-II, 31-O-desmethyl tacrolimus [cytosol] → ADP [cytosol] + H+ [cytosol] + Pi [cytosol] + 31-DMT or M-II, 31-O-desmethyl tacrolimus [extracellular]. efflux of 31-O-desmethyl tacrolimus into intestinal lumen by ABC transporter, no gene assigned.
- 31-DMT or M-II, 31-O-desmethyl tacrolimus [extracellular] → 31-DMT or M-II, 31-O-desmethyl tacrolimus [cytosol]. exit of 31-O-desmethyl tacrolimus into portal blood (reversible), no gene assigned.
- 31-DMT or M-II, 31-O-desmethyl tacrolimus [cytosol] → 31-DMT or M-II, 31-O-desmethyl tacrolimus [extracellular]. exit of 31-O-desmethyl tacrolimus into portal blood, no gene assigned.
- 31-DMT or M-II, 31-O-desmethyl tacrolimus [cytosol] → 31-DMT or M-II, 31-O-desmethyl tacrolimus [endoplasmic reticulum]. 31DMTitr (reversible), no gene assigned.
- 3-hydroxy S-ibuprofen-glucuronide [cytosol] → 3-hydroxy S-ibuprofen-glucuronide [extracellular]. release of 3-hydroxy S-ibuprofen-glucuronide into hepatic vein, no gene assigned.
- 3-hydroxy S-ibuprofen-glucuronide [extracellular] → 3-hydroxy S-ibuprofen-glucuronide [cytosol]. release of 3-hydroxy S-ibuprofen-glucuronide into hepatic vein (reversible), no gene assigned.
- 3-hydroxy S-ibuprofen-glucuronide [cytosol] → 3-hydroxy S-ibuprofen-glucuronide [endoplasmic reticulum]. 3HIBUPGLUC_Sitr (reversible), no gene assigned.
- 3-hydroxy S-ibuprofen-glucuronide [endoplasmic reticulum] → 3-hydroxy S-ibuprofen-glucuronide [cytosol]. 3HIBUPGLUC Sitr, no gene assigned.
- 3-hydroxy R-ibuprofen [cytosol] → 3-hydroxy R-ibuprofen [extracellular]. release of R-3-hydroxy-ibuprofen into hepatic vein, no gene assigned.
- 3-hydroxy R-ibuprofen [extracellular] → 3-hydroxy R-ibuprofen [cytosol]. release of R-3-hydroxy-ibuprofen into hepatic vein (reversible), no gene assigned.
- 3-hydroxy R-ibuprofen [cytosol] → 3-hydroxy R-ibuprofen [endoplasmic reticulum]. 3HIBUP_Ritr (reversible), no gene assigned.
- 3-hydroxy R-ibuprofen [endoplasmic reticulum] → 3-hydroxy R-ibuprofen [cytosol]. 3HIBUP Ritr, no gene assigned.
- O2 + 3-hydroxy R-ibuprofen + 6.5669e-06 prot_P11712 → H+ + H2O + R-carboxy ibuprofen in the cytosol. oxidation of R-3-hydroxy ibuprofen to R-carboxy ibuprofen (No1), encoded by CYP2C9.
- R-carboxy ibuprofen [cytosol] → R-carboxy ibuprofen [extracellular]. release of R-carboxy ibuprofen into hepatic vein, no gene assigned.
- R-carboxy ibuprofen [extracellular] → R-carboxy ibuprofen [cytosol]. release of R-carboxy ibuprofen into hepatic vein (reversible), no gene assigned.
- 3-hydroxy S-ibuprofen [cytosol] → 3-hydroxy S-ibuprofen [extracellular]. release of S-3-hydroxy-ibuprofen into hepatic vein, no gene assigned.
- 3-hydroxy S-ibuprofen [extracellular] → 3-hydroxy S-ibuprofen [cytosol]. release of S-3-hydroxy-ibuprofen into hepatic vein (reversible), no gene assigned.
- 3-hydroxy S-ibuprofen [cytosol] → 3-hydroxy S-ibuprofen [endoplasmic reticulum]. 3HIBUP_Sitr (reversible), no gene assigned.
- 3-hydroxy S-ibuprofen [endoplasmic reticulum] → 3-hydroxy S-ibuprofen [cytosol]. 3HIBUP Sitr, no gene assigned.
- O2 + 3-hydroxy S-ibuprofen + 6.5669e-06 prot_P11712 → H+ + H2O + S-carboxy ibuprofen in the cytosol. oxidation of S-3-hydroxy ibuprofen to S-carboxy ibuprofen (No1), encoded by CYP2C9.
- S-carboxy ibuprofen [cytosol] → S-carboxy ibuprofen [extracellular]. release of S-carboxy ibuprofen into hepatic vein, no gene assigned.
- S-carboxy ibuprofen [extracellular] → S-carboxy ibuprofen [cytosol]. release of S-carboxy ibuprofen into hepatic vein (reversible), no gene assigned.
- S-carboxy ibuprofen [cytosol] → S-carboxy ibuprofen [endoplasmic reticulum]. CARIBUP Sitr, no gene assigned.
- S-carboxy ibuprofen [endoplasmic reticulum] → S-carboxy ibuprofen [cytosol]. CARIBUP_Sitr (reversible), no gene assigned.
- UDP-glucuronate + S-carboxy ibuprofen → pmet_CARIBUP_SGLUhep in the endoplasmic reticulum. glucuronidation of S-carboxy ibuprofen (arm), encoded by UGT2B7 or UGT1A9 or UGT1A3.
- 5.0875e-08 prot_P16662 [cytosol] + pmet_CARIBUP_SGLUhep [endoplasmic reticulum] → UDP [endoplasmic reticulum] + S-carboxy ibuprofen glucuronide [endoplasmic reticulum]. glucuronidation of S-carboxy ibuprofen (No1), encoded by UGT2B7.
- S-carboxy ibuprofen glucuronide [endoplasmic reticulum] → S-carboxy ibuprofen glucuronide [cytosol]. CARIBUPGLU_Sitr (reversible), no gene assigned.
- S-carboxy ibuprofen glucuronide [cytosol] → S-carboxy ibuprofen glucuronide [extracellular]. release of S-carboxy ibuprofen glucuronide into hepatic vein, no gene assigned.
- S-carboxy ibuprofen glucuronide [extracellular] → S-carboxy ibuprofen glucuronide [cytosol]. release of S-carboxy ibuprofen glucuronide into hepatic vein (reversible), no gene assigned.
- S-carboxy ibuprofen glucuronide [cytosol] → S-carboxy ibuprofen glucuronide [endoplasmic reticulum]. CARIBUPGLU Sitr, no gene assigned.
- 5.0875e-08 prot_O60656 [cytosol] + pmet_CARIBUP_SGLUhep [endoplasmic reticulum] → UDP [endoplasmic reticulum] + S-carboxy ibuprofen glucuronide [endoplasmic reticulum]. glucuronidation of S-carboxy ibuprofen (No2), encoded by UGT1A9.
- 5.0875e-08 prot_P35503 [cytosol] + pmet_CARIBUP_SGLUhep [endoplasmic reticulum] → UDP [endoplasmic reticulum] + S-carboxy ibuprofen glucuronide [endoplasmic reticulum]. glucuronidation of S-carboxy ibuprofen (No3), encoded by UGT1A3.
- UDP-glucuronate + 3-hydroxy S-ibuprofen → pmet_3HIBUP_SGLUhep in the endoplasmic reticulum. glucuronidation of S-3-hydroxy ibuprofen (arm), encoded by UGT2B7 or UGT1A9 or UGT1A3.
- 5.0875e-08 prot_P16662 [cytosol] + pmet_3HIBUP_SGLUhep [endoplasmic reticulum] → UDP [endoplasmic reticulum] + 3-hydroxy S-ibuprofen-glucuronide [endoplasmic reticulum]. glucuronidation of S-3-hydroxy ibuprofen (No1), encoded by UGT2B7.
- 5.0875e-08 prot_O60656 [cytosol] + pmet_3HIBUP_SGLUhep [endoplasmic reticulum] → UDP [endoplasmic reticulum] + 3-hydroxy S-ibuprofen-glucuronide [endoplasmic reticulum]. glucuronidation of S-3-hydroxy ibuprofen (No2), encoded by UGT1A9.
- 5.0875e-08 prot_P35503 [cytosol] + pmet_3HIBUP_SGLUhep [endoplasmic reticulum] → UDP [endoplasmic reticulum] + 3-hydroxy S-ibuprofen-glucuronide [endoplasmic reticulum]. glucuronidation of S-3-hydroxy ibuprofen (No3), encoded by UGT1A3.
- ATP [cytosol] + H2O [cytosol] + 3''-hydroxy-lovastatin acid form [cytosol] → ADP [cytosol] + H+ [cytosol] + Pi [cytosol] + 3''-hydroxy-lovastatin acid form [extracellular]. release of 3-hydroxy-lovastatin acid form into bile, no gene assigned.
- SAM + 3-hydroxy-acetaminophen → H+ + SAH + 3-methoxy-acetaminophen in the cytosol. formation of 3-methoxy-acetaminophen in hepatocytes, no gene assigned.
- PAPS + SAH + 3-methoxy-acetaminophen → PAP + SAM + sulphate-conjugate-3-methoxy-acetaminophen in the cytosol. sulphation of 3-methoxy-acetaminophen in hepatocytes, no gene assigned.
- PAP [cytosol] → PAP [endoplasmic reticulum]. PAPitr (reversible), no gene assigned.
- PAP [endoplasmic reticulum] → PAP [cytosol]. PAPitr, no gene assigned.
- ATP [cytosol] + H2O [cytosol] + sulphate-conjugate-3-methoxy-acetaminophen [cytosol] → ADP [cytosol] + H+ [cytosol] + Pi [cytosol] + sulphate-conjugate-3-methoxy-acetaminophen [extracellular]. efflux of sulphate-conjugate-3-methoxy-acetaminophen into hepatic vein, no gene assigned.
- 3-methoxy-acetaminophen [cytosol] → 3-methoxy-acetaminophen [endoplasmic reticulum]. 3MEACMPitr, no gene assigned.
- 3-methoxy-acetaminophen [endoplasmic reticulum] → 3-methoxy-acetaminophen [cytosol]. 3MEACMPitr (reversible), no gene assigned.
- SAH + UDP-glucuronate + 3-methoxy-acetaminophen → pmet_GLC3MEACPhr in the endoplasmic reticulum. glucuronidation of 3-methoxy-acetaminophen in hepatocytes (arm), encoded by UGT1A6 or UGT1A9 or UGT1A1.
- 5.0875e-08 prot_P19224 [cytosol] + pmet_GLC3MEACPhr [endoplasmic reticulum] → SAM [endoplasmic reticulum] + UDP [endoplasmic reticulum] + glucuronide-conjugate of 3-methoxy-acetaminophen [endoplasmic reticulum]. glucuronidation of 3-methoxy-acetaminophen in hepatocytes (No1), encoded by UGT1A6.
- glucuronide-conjugate of 3-methoxy-acetaminophen [endoplasmic reticulum] → glucuronide-conjugate of 3-methoxy-acetaminophen [cytosol]. GLC3MEACPitr (reversible), no gene assigned.
- ATP [cytosol] + H2O [cytosol] + glucuronide-conjugate of 3-methoxy-acetaminophen [cytosol] → ADP [cytosol] + H+ [cytosol] + Pi [cytosol] + glucuronide-conjugate of 3-methoxy-acetaminophen [extracellular]. efflux of glucuronide-conjugate of 3-methoxy-acetaminophen into hepatic vein, no gene assigned.
- glucuronide-conjugate of 3-methoxy-acetaminophen [cytosol] → glucuronide-conjugate of 3-methoxy-acetaminophen [endoplasmic reticulum]. GLC3MEACPitr, no gene assigned.
- 5.0875e-08 prot_O60656 [cytosol] + pmet_GLC3MEACPhr [endoplasmic reticulum] → SAM [endoplasmic reticulum] + UDP [endoplasmic reticulum] + glucuronide-conjugate of 3-methoxy-acetaminophen [endoplasmic reticulum]. glucuronidation of 3-methoxy-acetaminophen in hepatocytes (No2), encoded by UGT1A9.
- 5.0875e-08 prot_P22309 [cytosol] + pmet_GLC3MEACPhr [endoplasmic reticulum] → SAM [endoplasmic reticulum] + UDP [endoplasmic reticulum] + glucuronide-conjugate of 3-methoxy-acetaminophen [endoplasmic reticulum]. glucuronidation of 3-methoxy-acetaminophen in hepatocytes (No3), encoded by UGT1A1.
- ATP [cytosol] + H2O [cytosol] + 3-hydroxy-acetaminophen [cytosol] → ADP [cytosol] + H+ [cytosol] + Pi [cytosol] + 3-hydroxy-acetaminophen [extracellular]. efflux of 3-OH-acetaminophen into hepatic vein, no gene assigned.
- ATP [cytosol] + H2O [cytosol] + 4-beta-OH-gliclazide [cytosol] → ADP [cytosol] + H+ [cytosol] + Pi [cytosol] + 4-beta-OH-gliclazide [extracellular]. excretion of 4-beta-OH-gliclazide into bile, no gene assigned.
- 4-beta-OH-gliclazide [extracellular] → 4-beta-OH-gliclazide [cytosol]. excretion of 4-beta-OH-gliclazide into hepatic vein (reversible), no gene assigned.
- 4-beta-OH-gliclazide [cytosol] → 4-beta-OH-gliclazide [extracellular]. excretion of 4-beta-OH-gliclazide into hepatic vein, no gene assigned.
- 4-beta-OH-gliclazide [cytosol] → 4-beta-OH-gliclazide [endoplasmic reticulum]. 4BHGLZitr (reversible), no gene assigned.
- 4-beta-OH-gliclazide [endoplasmic reticulum] → 4-beta-OH-gliclazide [cytosol]. 4BHGLZitr, no gene assigned.
- H+ + NADPH + O2 + Gliclazide → H2O + NADP+ + 4-beta-OH-gliclazide in the endoplasmic reticulum. oxidation of gliclazide to 4-beta-OH-gliclazide in hepatocytes, no gene assigned.
- 4-OH-midazolam-glucuronide [cytosol] → 4-OH-midazolam-glucuronide [extracellular]. efflux of 4-OH-midazolam-glucuronide into hepatic vein, no gene assigned.
- 4-OH-midazolam-glucuronide [extracellular] → 4-OH-midazolam-glucuronide [cytosol]. efflux of 4-OH-midazolam-glucuronide into hepatic vein (reversible), no gene assigned.
- 4-OH-midazolam-glucuronide [cytosol] → 4-OH-midazolam-glucuronide [endoplasmic reticulum]. 4HMDGLUCitr (reversible), no gene assigned.
- 4-OH-midazolam-glucuronide [endoplasmic reticulum] → 4-OH-midazolam-glucuronide [cytosol]. 4HMDGLUCitr, no gene assigned.
- 4-OH-midazolam [cytosol] → 4-OH-midazolam [extracellular]. efflux of 4-OH-midazolam into hepatic vein, no gene assigned.
- 4-OH-midazolam [extracellular] → 4-OH-midazolam [cytosol]. efflux of 4-OH-midazolam into hepatic vein (reversible), no gene assigned.
- 4-OH-midazolam [cytosol] → 4-OH-midazolam [endoplasmic reticulum]. 4OHMDZitr (reversible), no gene assigned.
- 4-OH-midazolam [endoplasmic reticulum] → 4-OH-midazolam [cytosol]. 4OHMDZitr, no gene assigned.
- H+ + NADPH + O2 + 4-OH-midazolam → pmet_14HMDZALThr in the endoplasmic reticulum. oxidation of 4-OH-midazolam to 1,4-Dihydroxy-midazolam in hepatocytes (arm), encoded by CYP3A5 or CYP3A4.
- 0.00010808 prot_P20815 [cytosol] + pmet_14HMDZALThr [endoplasmic reticulum] → H2O [endoplasmic reticulum] + NADP+ [endoplasmic reticulum] + 1,4-Dihydroxy-midazolam [endoplasmic reticulum]. oxidation of 4-OH-midazolam to 1,4-Dihydroxy-midazolam in hepatocytes (No1), encoded by CYP3A5.
- 0.0022222 prot_P08684 [cytosol] + pmet_14HMDZALThr [endoplasmic reticulum] → H2O [endoplasmic reticulum] + NADP+ [endoplasmic reticulum] + 1,4-Dihydroxy-midazolam [endoplasmic reticulum]. oxidation of 4-OH-midazolam to 1,4-Dihydroxy-midazolam in hepatocytes (No2), encoded by CYP3A4.
- UDP-glucuronate + 4-OH-midazolam → pmet_4HMDZGLUChr in the endoplasmic reticulum. glucuronidation of 4-OH-midazolam in enterocytes (arm), encoded by UGT2B4 or UGT2B7 or UGT1A4.
- 5.0875e-08 prot_P06133 [cytosol] + pmet_4HMDZGLUChr [endoplasmic reticulum] → H+ [endoplasmic reticulum] + UDP [endoplasmic reticulum] + 4-OH-midazolam-glucuronide [endoplasmic reticulum]. glucuronidation of 4-OH-midazolam in enterocytes (No1), encoded by UGT2B4.
- 5.0875e-08 prot_P16662 [cytosol] + pmet_4HMDZGLUChr [endoplasmic reticulum] → H+ [endoplasmic reticulum] + UDP [endoplasmic reticulum] + 4-OH-midazolam-glucuronide [endoplasmic reticulum]. glucuronidation of 4-OH-midazolam in enterocytes (No2), encoded by UGT2B7.
- 5.0875e-08 prot_P22310 [cytosol] + pmet_4HMDZGLUChr [endoplasmic reticulum] → H+ [endoplasmic reticulum] + UDP [endoplasmic reticulum] + 4-OH-midazolam-glucuronide [endoplasmic reticulum]. glucuronidation of 4-OH-midazolam in enterocytes (No3), encoded by UGT1A4.
- ATP [cytosol] + H2O [cytosol] + 6-alpha-OH-gliclazide [cytosol] → ADP [cytosol] + H+ [cytosol] + Pi [cytosol] + 6-alpha-OH-gliclazide [extracellular]. excretion of 6-alpha-OH-gliclazide into bile, no gene assigned.
- 6-alpha-OH-gliclazide [extracellular] → 6-alpha-OH-gliclazide [cytosol]. excretion of 6-alpha-OH-gliclazide into hepatic vein (reversible), no gene assigned.
- 6-alpha-OH-gliclazide [cytosol] → 6-alpha-OH-gliclazide [extracellular]. excretion of 6-alpha-OH-gliclazide into hepatic vein, no gene assigned.
- 6-alpha-OH-gliclazide [cytosol] → 6-alpha-OH-gliclazide [endoplasmic reticulum]. 6AHGLZitr (reversible), no gene assigned.
- 6-alpha-OH-gliclazide [endoplasmic reticulum] → 6-alpha-OH-gliclazide [cytosol]. 6AHGLZitr, no gene assigned.
- H+ + NADPH + O2 + Gliclazide → H2O + NADP+ + 6-alpha-OH-gliclazide in the endoplasmic reticulum. oxidation of gliclazide to 6-alpha-OH-gliclazide in hepatocytes, no gene assigned.
- ATP [cytosol] + H2O [cytosol] + 6-beta-OH-gliclazide [cytosol] → ADP [cytosol] + H+ [cytosol] + Pi [cytosol] + 6-beta-OH-gliclazide [extracellular]. excretion of 6-beta-OH-gliclazide into bile, no gene assigned.
- 6-beta-OH-gliclazide [extracellular] → 6-beta-OH-gliclazide [cytosol]. excretion of 6-beta-OH-gliclazide into hepatic vein (reversible), no gene assigned.
- 6-beta-OH-gliclazide [cytosol] → 6-beta-OH-gliclazide [extracellular]. excretion of 6-beta-OH-gliclazide into hepatic vein, no gene assigned.
- 6-beta-OH-gliclazide [cytosol] → 6-beta-OH-gliclazide [endoplasmic reticulum]. 6BHGLZitr (reversible), no gene assigned.
- UDP-glucuronate + 6-beta-OH-gliclazide → H+ + UDP + 6-beta-OH-gliclazide-glucuronide in the endoplasmic reticulum. glucuronidation of 6-beta-OH-gliclazide-glucuronide in hepatocytes, no gene assigned.